Protein modification > phosphorylation > CMGC protein kinase superfamily > CDK protein kinase families
Fragaria vesca, MapMan bin assignment (PLAZA 5.0)

Identifier: 18.4.3.1
Parent bin: Protein modification > phosphorylation > CMGC protein kinase superfamily
Child terms with annotated genes: Protein modification > phosphorylation > CMGC protein kinase superfamily > CDK protein kinase families > protein kinase (CDKA) (1); Protein modification > phosphorylation > CMGC protein kinase superfamily > CDK protein kinase families > protein kinase (CDKB) (2); Protein modification > phosphorylation > CMGC protein kinase superfamily > CDK protein kinase families > protein kinase (CDKC) (3); Protein modification > phosphorylation > CMGC protein kinase superfamily > CDK protein kinase families > protein kinase (CDKD/CDK7) (1); Protein modification > phosphorylation > CMGC protein kinase superfamily > CDK protein kinase families > protein kinase (CDKE/CDK8) (1); Protein modification > phosphorylation > CMGC protein kinase superfamily > CDK protein kinase families > protein kinase (CDKF/CDK20) (1); Protein modification > phosphorylation > CMGC protein kinase superfamily > CDK protein kinase families > protein kinase (CDKG) (2); Protein modification > phosphorylation > CMGC protein kinase superfamily > CDK protein kinase families > protein kinase (CDK9) (11)

Protein modification > phosphorylation > CMGC protein kinase superfamily > CDK protein kinase families > protein kinase (CDKA) (1):
FvH4_1g27840

Protein modification > phosphorylation > CMGC protein kinase superfamily > CDK protein kinase families > protein kinase (CDKB) (2):
FvH4_5g26360, FvH4_6g09190

Protein modification > phosphorylation > CMGC protein kinase superfamily > CDK protein kinase families > protein kinase (CDKC) (3):
FvH4_1g20740 FvH4_3g16880 FvH4_4g11370

Protein modification > phosphorylation > CMGC protein kinase superfamily > CDK protein kinase families > protein kinase (CDKD/CDK7) (1):
FvH4_5g16910

Protein modification > phosphorylation > CMGC protein kinase superfamily > CDK protein kinase families > protein kinase (CDKE/CDK8) (1):
- FvH4_1g25340

Protein modification > phosphorylation > CMGC protein kinase superfamily > CDK protein kinase families > protein kinase (CDKF/CDK20) (1):
- FvH4_1g05460

Protein modification > phosphorylation > CMGC protein kinase superfamily > CDK protein kinase families > protein kinase (CDKG) (2):
- FvH4_4g24200
- FvH4_5g07740

Protein modification > phosphorylation > CMGC protein kinase superfamily > CDK protein kinase families > protein kinase (CDK9) (11):
FvH4_2g13090 FvH4_4g17190 FvH4_5g09040 FvH4_6g26290 FvH4_5g14470 FvH4_3g19930 FvH4_5g28120 FvH4_6g04100 FvH4_5g33160 FvH4_6g47810 FvH4_1g23160
